A KEGG organism pathway
Organism: Hymenobacter jejuensis (Prokaryotes > Bacteria > Bacteroidota > Hymenobacter)
Derived from the reference map by orthology, which does not show that the pathway is active here.

## Reactions
- Thiamin monophosphate => Thiamin diphosphate. ATP + Thiamin monophosphate <=> ADP + Thiamin diphosphate (R00617, EC 2.7.4.16). Catalysed by thiamine-monophosphate kinase: thiL (FHG12_15475).
- Thiamin monophosphate => Thiamine. Thiamin monophosphate + H2O <=> Thiamine + Orthophosphate (R02135, EC 3.1.3.100). Catalysed by ribosome biogenesis GTPase / thiamine phosphate phosphatase: rsgA (FHG12_20040).
- Thiamin diphosphate => Thiamin monophosphate. Thiamin diphosphate + H2O <=> Thiamin monophosphate + Orthophosphate (R00615, EC 3.6.1.-). Catalysed by ribosome biogenesis GTPase / thiamine phosphate phosphatase: rsgA.
- Thiamin diphosphate => Thiamin triphosphate. Thiamin diphosphate + ADP <=> Thiamin triphosphate + AMP (R11319, EC 2.7.4.3). Catalysed by adenylate kinase: FHG12_04065.
- D-Glyceraldehyde 3-phosphate + Pyruvate => 1-Deoxy-D-xylulose 5-phosphate. Pyruvate + D-Glyceraldehyde 3-phosphate <=> 1-Deoxy-D-xylulose 5-phosphate + CO2 (R05636, EC 2.2.1.7). Catalysed by 1-deoxy-D-xylulose-5-phosphate synthase: FHG12_11215.
- [Enzyme]-cysteine + L-Cysteine => [Enzyme]-S-sulfanylcysteine. [Enzyme]-cysteine + L-Cysteine <=> [Enzyme]-S-sulfanylcysteine + L-Alanine (R07460, EC 2.8.1.7). Catalysed by cysteine desulfurase: FHG12_07660, FHG12_06220, FHG12_15365.

This pathway is Thiamine metabolism - Hymenobacter jejuensis.
KEGG pathway hyj00730
Class: Metabolism > Metabolism of cofactors and vitamins
